Carbapenem biosynthesis - Guptibacillus hwajinpoensis
KEGG pathway phj00332
Organism: Guptibacillus hwajinpoensis (Prokaryotes > Bacteria > Bacilli > Guptibacillus)
Derived from the reference map by orthology, which does not show that the pathway is active here.
Class: Metabolism > Biosynthesis of other secondary metabolites

Reactions
  L-Glutamate => L-Glutamyl 5-phosphate. ATP + L-Glutamate <=> ADP + L-Glutamyl 5-phosphate (R00239, EC 2.7.2.11). Catalysed by glutamate 5-kinase: proB (LC071_06430), proB (LC071_07630).
  L-Glutamyl 5-phosphate => L-Glutamate 5-semialdehyde. L-Glutamate 5-semialdehyde + Orthophosphate + NADP+ <=> L-Glutamyl 5-phosphate + NADPH + H+ (R03313, EC 1.2.1.41). Catalysed by glutamate-5-semialdehyde dehydrogenase: LC071_06435.
